Carbohydrate metabolism > oxidative pentose phosphate pathway
Panicum hallii, MapMan bin assignment (PLAZA 5.0)

Identifier: 3.9
Parent bin: Carbohydrate metabolism
Child terms with annotated genes: Carbohydrate metabolism > oxidative pentose phosphate pathway > oxidative phase (12); Carbohydrate metabolism > oxidative pentose phosphate pathway > non-oxidative phase (8)

Carbohydrate metabolism > oxidative pentose phosphate pathway > oxidative phase (12):
- Pahal.9G431900
- Pahal.2G440500
- Pahal.7G196100
- Pahal.1G294400
- Pahal.2G340500
- Pahal.4G351400
- Pahal.8G175500
- Pahal.9G429800
- Pahal.9G486400
- Pahal.5G026700
- Pahal.6G293800
- Pahal.7G057000

Carbohydrate metabolism > oxidative pentose phosphate pathway > non-oxidative phase (8):
Pahal.2G044100 Pahal.2G323900 Pahal.3G254800 Pahal.4G337300 Pahal.4G337700 Pahal.5G034400 Pahal.7G053700 Pahal.7G093000
